Pyridoxal 5'-phosphate salvage in Pseudomonas indica

Class: Cofactor metabolism. Proteins placed by automatic annotation (unreviewed entries).

Sub-pathway: pyridoxal 5'-phosphate from pyridoxine 5'-phosphate
Step 1 of 1: pyridoxal 5'-phosphate synthase (EC 1.4.3.5). Genes: pdxH (SAMN05216186_12461, A0A1G9LAQ0)
  pyridoxine 5'-phosphate + O2 = pyridoxal 5'-phosphate + H2O2 [RHEA:15149]
  pyridoxamine 5'-phosphate + O2 + H2O = pyridoxal 5'-phosphate + H2O2 + NH4(+) [RHEA:15817]
